Organism: Gallibacterium genomosp. 2. Proteins placed by automatic annotation (unreviewed entries).

Other members. Genes: lspA (P375_08450, A0A0A2XG17)

Pathway: lipoprotein biosynthesis (signal peptide cleavage) (protein modification) in Gallibacterium genomosp. 2.
